# RNA biosynthesis > RNA polymerase II-dependent transcription > transcription co-activation > TAF module shared with SAGA/TFIId complexes > component TAF10

Organism: Actinidia chinensis
Source: MapMan bin assignment (PLAZA 5.0)

Genes assigned to this bin (2):
- Actinidia03570
- Actinidia14152

Identifier: 15.3.4.1.4
Parent bin: RNA biosynthesis > RNA polymerase II-dependent transcription > transcription co-activation > TAF module shared with SAGA/TFIId complexes
